tetrahydrofolate salvage from 5,10-methenyltetrahydrofolate

Organism: Dianthus caryophyllus
Source: CarnationCyc enzyme list, placed on PMN pathways by enzyme name (computationally predicted pathway/genome database)

Steps:
1. a 5,10-methenyltetrahydrofolate + H2O <=> an N10-formyltetrahydrofolate + H+ (EC 3.5.4.9; METHENYLTHFCYCLOHYDRO-RXN)
   enzyme: methenyltetrahydrofolate cyclohydrolase, encoded by DCA5991, DCA38591, DCA20498, DCA39907, DCA5683, DCA93, DCA57874
2. an N10-formyltetrahydrofolate + N1-(5-phospho-β-D-ribosyl)glycinamide => a tetrahydrofolate + N2-formyl-N1-(5-phospho-β-D-ribosyl)glycinamide + H+ (EC 2.1.2.2; GART-RXN)
   enzyme: phosphoribosylglycinamide formyltransferase, encoded by DCA27040, DCA49079, DCA49080

Genes (10): DCA5991, DCA38591, DCA20498, DCA39907, DCA5683, DCA93, DCA57874, DCA27040, DCA49079, DCA49080

Identifier: PWY-6613
Synonyms: folic acid salvage; folate salvage; THF salvage
Pathway class: Folate Biosynthesis
Linked pathways: 5,6,7,8-tetrahydrofolate -> folate polyglutamylation
Evidence in the reference record: experimental

Summary (from the reference record of this pathway):
General Background

Tetrahydrofolate (vitamin B9) and its derivatives, commonly termed folates, are essential cofactors that facilitate the transfer of one-carbon units from donor molecules into important biosynthetic pathways leading to methionine, purine, and pyrimidine biosynthesis. Folates also mediate the interconversion of serine and glycine, play a role in histidine catabolism [PMID 11001804], and in plants are also involved in photorespiration, amino acid metabolism and chloroplastic protein biosynthesis [PMID 11960743] [PMID 12644692].

Folates are abundant in green leaves, and folic acid was initially isolated from a large amount (four tons) of spinach leaves. The name folate is derived from the Latin folium (leaf) [PMID 3067148].

Folates are modified by the addition of glutamate moieties conjugated one to another via a series of γ-glutamyl links to form an oligo-γ-glutamyl tail. The polyglutamylated forms are usually preferred by the enzymes that use folates since the turnover rate of those compounds is markedly increased [PMID 9190084]. In addition, in eukaryotic cells the glutamylated forms of folate facilitate the retention of the vitamin within the cell and its subcellular compartments [PMID 1916088].

tetrahydropteroyl mono-L-glutamate (H4PteGlu1) is merely the parent structure of this large family of coenzymes. Members of the family differ in the oxidation state of the pteridine ring, the character of the one-carbon substituent at the N5 and N10 positions (see folate transformations I), and the number of conjugated glutamate residues (see folate polyglutamylation).

About This Pathway

While plants and many microorganisms can synthesize folate coenzymes by the de novo synthesis pathway (see superpathway of tetrahydrofolate biosynthesis), many of them are also capable of salvaging folate from different varieties, such as the 5,10-methenyl form, or the 5- or 10-formyl forms. This pathway describes the conversion of pre-existing 5,10-methylene-tetrahydrofolate and N10-formyl-tetrahydrofolate to tetrahydrofolate.

As vertebrates are not able to synthesize folate in vivo, they are absolutely dependent on nutritional sources, making folate a vitamin. Food folates exist mainly as the polyglutamylated forms N5-methyl-tetrahydrofolate and N10-formyl-tetrahydrofolate (formyl-H4PteGlun) [PMID 405403]. The polyglutamyl folates are first hydrolyzed to monoglutamate forms by γ-glutamyl hydrolase, and subsequently metabolized into N5-methyl-tetrahydropteroyl mono-L-glutamate. More about that process is found at the pathway glutamate removal from folates.

Insufficient supply of the vitamin in vertebrates leads to anemia in adults, and has been shown to cause neural tube malformation in human embryos [PMID 11744531]. In addition, folate defficiency has been linked to a number of other birth defects, several types of cancer, dementia, affective disorders, Down's syndrom, and serious conditions affecting pregnancy outcome (for a review, see [PMID 11001804]).
